Organism: Actinidia chinensis
Source: MapMan bin assignment (PLAZA 5.0)

Polynucleotide phosphorylase (3):
Actinidia03921, Actinidia35760, Actinidia37819

Exoribonuclease (1):
Actinidia11260

Endoribonuclease (1):
Actinidia02362

Exo-/endoribonuclease (4):
Actinidia15837, Actinidia25588, Actinidia08863, Actinidia36799

Endoribonuclease (4):
Actinidia16883, Actinidia21113, Actinidia27688, Actinidia35506

Exoribonuclease (1):
Actinidia18778

Endoribonuclease (1):
Actinidia09812

Endoribonuclease (2):
Actinidia21754, Actinidia32143

Endoribonuclease (2):
Actinidia18212 Actinidia14688

MapMan bin: RNA processing > organelle machinery > ribonuclease activities
Identifier: 16.11.1
Parent bin: RNA processing > organelle machinery
Child terms with annotated genes: RNA processing > organelle machinery > ribonuclease activities > polynucleotide phosphorylase (PNP) (3); RNA processing > organelle machinery > ribonuclease activities > exoribonuclease (RNase R) (1); RNA processing > organelle machinery > ribonuclease activities > endoribonuclease (RNase E) (1); RNA processing > organelle machinery > ribonuclease activities > exo-/endoribonuclease (RNase J) (4); RNA processing > organelle machinery > ribonuclease activities > endoribonuclease (CSP41) (4); RNA processing > organelle machinery > ribonuclease activities > exoribonuclease (ERIL) (1); RNA processing > organelle machinery > ribonuclease activities > endoribonuclease (MNU) (1); RNA processing > organelle machinery > ribonuclease activities > endoribonuclease (RNC3/4) (2); RNA processing > organelle machinery > ribonuclease activities > endoribonuclease (YbeY) (2)
